L-arginine degradation via ADI pathway in Roseovarius azorensis

Class: Amino-acid degradation. Proteins placed by automatic annotation (unreviewed entries).

Sub-pathway: carbamoyl phosphate from L-arginine
Step 1 of 2: arginine deiminase (EC 3.5.3.6). Genes: arcA (SAMN05443999_107166, A0A1H7SL36)
  L-arginine + H2O = L-citrulline + NH4(+) [RHEA:19597]
